Tetrahydrofolate biosynthesis in Digitaria exilis

Class: Cofactor biosynthesis. Proteins placed by automatic annotation (unreviewed entries).

Sub-pathway: 2-amino-4-hydroxy-6-hydroxymethyl-7,8-dihydropteridine diphosphate from 7,8-dihydroneopterin triphosphate
Step 3 of 4: dihydroneopterin aldolase (EC 4.1.2.25). Genes: HU200_062109 (A0A835E0B2), HU200_010294 (A0A835KNK1), HU200_011763 (A0A835KNT0)
  7,8-dihydroneopterin = 6-hydroxymethyl-7,8-dihydropterin + glycolaldehyde [RHEA:10540]

Sub-pathway: 4-aminobenzoate from chorismate
Step 1 of 2: aminodeoxychorismate synthase (EC 2.6.1.85). Genes: HU200_059373 (A0A835AIV4), HU200_043200 (A0A835B4B2)
  chorismate + L-glutamine = 4-amino-4-deoxychorismate + L-glutamate [RHEA:11672]

Sub-pathway: 7,8-dihydrofolate from 2-amino-4-hydroxy-6-hydroxymethyl-7,8-dihydropteridine diphosphate and 4-aminobenzoate
Step 1 of 2: dihydropteroate synthase (EC 2.5.1.15); 2-amino-4-hydroxy-6-hydroxymethyldihydropteridine diphosphokinase (EC 2.7.6.3). Genes: HU200_051949 (A0A835APK2), HU200_056748 (A0A835E230), HU200_021408 (A0A835KFX3)
  (7,8-dihydropterin-6-yl)methyl diphosphate + 4-aminobenzoate = 7,8-dihydropteroate + diphosphate [RHEA:19949]
  6-hydroxymethyl-7,8-dihydropterin + ATP = (7,8-dihydropterin-6-yl)methyl diphosphate + AMP + H(+) [RHEA:11412]

Sub-pathway: 5,6,7,8-tetrahydrofolate from 7,8-dihydrofolate
Step 1 of 1: dihydrofolate reductase (EC 1.5.1.3); thymidylate synthase (EC 2.1.1.45). Genes: HU200_063165 (A0A835A7H2), HU200_032909 (A0A835BKA8), HU200_038522 (A0A835BNV4), HU200_011445 (A0A835FHF2)
  (6S)-5,6,7,8-tetrahydrofolate + NADP(+) = 7,8-dihydrofolate + NADPH + H(+) [RHEA:15009]
  dUMP + (6R)-5,10-methylene-5,6,7,8-tetrahydrofolate = 7,8-dihydrofolate + dTMP [RHEA:12104]
